Organism: Paenibacillus xylanivorans. Proteins placed by automatic annotation (unreviewed entries).

Member: glucosamine-1-phosphate N-acetyltransferase (EC 2.3.1.157); UDP-N-acetylglucosamine diphosphorylase (EC 2.7.7.23). Genes: glmU (AMS66_00225, A0A0M9BUK3)
  alpha-D-glucosamine 1-phosphate + acetyl-CoA = N-acetyl-alpha-D-glucosamine 1-phosphate + CoA + H(+) [RHEA:13725]
  N-acetyl-alpha-D-glucosamine 1-phosphate + UTP + H(+) = UDP-N-acetyl-alpha-D-glucosamine + diphosphate [RHEA:13509]

Pathway: LPS lipid A biosynthesis (bacterial outer membrane biogenesis) in Paenibacillus xylanivorans.
